Alanine, aspartate and glutamate metabolism - Phalacrocorax carbo (great cormorant)
KEGG pathway pcao00250
Organism: Phalacrocorax carbo (great cormorant) (Eukaryotes > Animals > Birds > other Neoaves)
Derived from the reference map by orthology, which does not show that the pathway is active here.
Class: Metabolism > Amino acid metabolism

[GABA (gamma-Aminobutyrate) shunt (module M00027, complete in this genome)]
1. L-Glutamate => 4-Aminobutanoate. L-Glutamate <=> 4-Aminobutanoate + CO2 (R00261, EC 4.1.1.15). Catalysed by glutamate decarboxylase: GAD1 (104039797), GAD2 (104048253).
2. 4-Aminobutanoate <=> Succinate semialdehyde. 4-Aminobutanoate + 2-Oxoglutarate <=> Succinate semialdehyde + L-Glutamate (R01648, EC 2.6.1.19). Catalysed by 4-aminobutyrate aminotransferase / (S)-3-amino-2-methylpropionate transaminase: ABAT (104047964).
3. Succinate semialdehyde => Succinate. Succinate semialdehyde + NAD+ + H2O <=> Succinate + NADH + H+ (R00713, EC 1.2.1.24). Catalysed by succinate-semialdehyde dehydrogenase: ALDH5A1 (104050502).

[Further reactions]
  L-Glutamate <=> Ammonia + 2-Oxoglutarate. L-Glutamate + NAD+ + H2O <=> 2-Oxoglutarate + Ammonia + NADH + H+ (R00243, EC 1.4.1.3). Catalysed by glutamate dehydrogenase (NAD(P)+): GLUD1 (104052845).
  L-Glutamate <=> Ammonia + 2-Oxoglutarate. L-Glutamate + NADP+ + H2O <=> 2-Oxoglutarate + Ammonia + NADPH + H+ (R00248, EC 1.4.1.3). Catalysed by glutamate dehydrogenase (NAD(P)+): GLUD1.
  L-Glutamate => L-Glutamine. ATP + L-Glutamate + Ammonia <=> ADP + Orthophosphate + L-Glutamine (R00253, EC 6.3.1.2). Catalysed by glutamine synthetase: 104042711, GLUL (104044778).
  L-Glutamine => Ammonia + L-Glutamate. L-Glutamine + H2O <=> L-Glutamate + Ammonia (R00256, EC 3.5.1.2). Catalysed by glutaminase: GLS (104051750).
  Ammonia => Carbamoyl phosphate. 2 ATP + Ammonia + CO2 + H2O <=> 2 ADP + Orthophosphate + Carbamoyl phosphate (R00149, EC 6.3.4.16). Catalysed by carbamoyl-phosphate synthase (ammonia): CPS1 (104045913).
  2-Oxoglutaramate => 2-Oxoglutarate. 2-Oxoglutaramate + H2O <=> 2-Oxoglutarate + Ammonia (R00269, EC 3.5.1.3). Catalysed by omega-amidase: NIT2 (104040016).
  L-Glutamine => D-Glucosamine 6-phosphate. L-Glutamine + D-Fructose 6-phosphate <=> L-Glutamate + D-Glucosamine 6-phosphate (R00768, EC 2.6.1.16). Catalysed by glutamine---fructose-6-phosphate transaminase (isomerizing): GFPT2 (104046126), GFPT1 (104048387).
  L-Glutamine => 5-Phosphoribosylamine. 5-Phosphoribosylamine + Diphosphate + L-Glutamate <=> L-Glutamine + 5-Phospho-alpha-D-ribose 1-diphosphate + H2O (R01072, EC 2.4.2.14). Catalysed by amidophosphoribosyltransferase: PPAT (104045264).
  Citrate => beta-Citryl-L-glutamate. ATP + Citrate + L-Glutamate <=> ADP + Orthophosphate + beta-Citryl-L-glutamate (R10677, EC 6.3.1.17). Catalysed by beta-citrylglutamate/N-acetylaspartylglutamate synthase: RIMKLB (104053397).
  L-Alanine <=> Pyruvate. L-Alanine + 2-Oxoglutarate <=> Pyruvate + L-Glutamate (R00258, EC 2.6.1.2). Catalysed by alanine transaminase: GPT2 (104039476).
  L-Alanine => Pyruvate. L-Alanine + Glyoxylate <=> Pyruvate + Glycine (R00369, EC 2.6.1.44). Catalysed by alanine-glyoxylate transaminase / (R)-3-amino-2-methylpropionate-pyruvate transaminase: AGXT2 (104042149); alanine-glyoxylate transaminase / serine-glyoxylate transaminase / serine-pyruvate transaminase: AGXT (104048084).
  2-Oxosuccinamate => Oxaloacetate. 2-Oxosuccinamate + H2O <=> Oxaloacetate + Ammonia (R00348, EC 3.5.1.3). Catalysed by omega-amidase: NIT2.
  L-Aspartate <=> Oxaloacetate. L-Aspartate + 2-Oxoglutarate <=> Oxaloacetate + L-Glutamate (R00355, EC 2.6.1.1). Catalysed by aspartate aminotransferase, cytoplasmic: GOT1 (104043768); aspartate aminotransferase, mitochondrial: GOT2 (104044275).
  L-Aspartate => Oxaloacetate. L-Aspartate + H2O + Oxygen <=> Oxaloacetate + Ammonia + Hydrogen peroxide (R00357, EC 1.4.3.2). Catalysed by L-amino-acid oxidase: 104047030.
  D-Aspartate => Oxaloacetate. D-Aspartate + H2O + Oxygen <=> Oxaloacetate + Ammonia + Hydrogen peroxide (R00359, EC 1.4.3.1). Catalysed by D-aspartate oxidase: DDO (104048524).
  L-Asparagine => L-Aspartate. L-Asparagine + H2O <=> L-Aspartate + Ammonia (R00485, EC 3.5.1.1). Catalysed by L-asparaginase / beta-aspartyl-peptidase: ASRGL1 (104053158).
  N-Acetyl-L-aspartate => L-Aspartate. N-Acetyl-L-aspartate + H2O <=> Acetate + L-Aspartate (R00488, EC 3.5.1.15). Catalysed by aspartoacylase: ASPA (104043832).
  L-Aspartate <=> L-Asparagine. ATP + L-Aspartate + L-Glutamine + H2O <=> AMP + Diphosphate + L-Asparagine + L-Glutamate (R00578, EC 6.3.5.4). Catalysed by asparagine synthase (glutamine-hydrolysing): ASNS (104044047).
  L-Aspartate => N6-(1,2-Dicarboxyethyl)-AMP. GTP + IMP + L-Aspartate <=> GDP + Orthophosphate + N6-(1,2-Dicarboxyethyl)-AMP (R01135, EC 6.3.4.4). Catalysed by adenylosuccinate synthase: ADSS2 (104041581), ADSS1 (104051891).
  N6-(1,2-Dicarboxyethyl)-AMP => Fumarate. N6-(1,2-Dicarboxyethyl)-AMP <=> Fumarate + AMP (R01083, EC 4.3.2.2). Catalysed by adenylosuccinate lyase: ADSL (104039666).
  N-(L-Arginino)succinate => Fumarate. N-(L-Arginino)succinate <=> Fumarate + L-Arginine (R01086, EC 4.3.2.1). Catalysed by argininosuccinate lyase: ASL (104039638).
  N-Acetyl-L-aspartate => N-Acetylaspartylglutamate. ATP + N-Acetyl-L-aspartate + L-Glutamate <=> ADP + Orthophosphate + N-Acetylaspartylglutamate (R10678, EC 6.3.2.41). Catalysed by beta-citrylglutamate/N-acetylaspartylglutamate synthase: RIMKLB.
  N-Acetylaspartylglutamate => N-Acetyl-L-aspartate. N-Acetylaspartylglutamate + H2O <=> N-Acetyl-L-aspartate + L-Glutamate (R10687, EC 3.4.17.21). Catalysed by glutamate carboxypeptidase II (folate hydrolase 1): 104047012.
  N-Acetylaspartylglutamylglutamate => N-Acetylaspartylglutamate. N-Acetylaspartylglutamylglutamate + H2O <=> N-Acetylaspartylglutamate + L-Glutamate (R10688, EC 3.4.17.21). Catalysed by glutamate carboxypeptidase II (folate hydrolase 1): 104047012.

[Compounds on the reference map, across all species]
Ammonia; Pyruvate; L-Glutamate; 2-Oxoglutarate; Oxaloacetate; L-Alanine; Succinate; L-Aspartate; L-Glutamine; Fumarate; L-Asparagine; Citrate; Carbamoyl phosphate; Succinate semialdehyde; 4-Aminobutanoate; D-Glucosamine 6-phosphate; D-Aspartate; N-Carbamoyl-L-aspartate; 2-Oxoglutaramate; N-Acetyl-L-aspartate; 2-Oxosuccinamate; 5-Phosphoribosylamine; N-(L-Arginino)succinate; N6-(1,2-Dicarboxyethyl)-AMP; (S)-1-Pyrroline-5-carboxylate; N-Acetylaspartylglutamate; beta-Citryl-L-glutamate; N-Acetylaspartylglutamylglutamate

[Modules complete in this genome]
  GABA (gamma-Aminobutyrate) shunt (M00027)

[Related pathways]
  Glycolysis / Gluconeogenesis; Citrate cycle (TCA cycle); Arginine biosynthesis; Purine metabolism; Pyrimidine metabolism; Glycine, serine and threonine metabolism; Arginine and proline metabolism; Histidine metabolism; beta-Alanine metabolism; D-Amino acid metabolism; Glutathione metabolism; Amino sugar and nucleotide sugar metabolism; Pyruvate metabolism; Glyoxylate and dicarboxylate metabolism; Butanoate metabolism; Nicotinate and nicotinamide metabolism; Pantothenate and CoA biosynthesis; Porphyrin metabolism; Nitrogen metabolism
